Pathway: Inositol phosphate metabolism - Metarhizium brunneum
KEGG pathway mbrn00562
Organism: Metarhizium brunneum (Eukaryotes > Fungi > Ascomycetes > Sordariomycetes)
Derived from the reference map by orthology, which does not show that the pathway is active here.
Class: Metabolism > Carbohydrate metabolism

## Inositol phosphate metabolism, PI=> PIP2 => Ins(1,4,5)P3 => Ins(1,3,4,5)P4 (module M00130, partly present)
1. 1-Phosphatidyl-D-myo-inositol => 1-Phosphatidyl-1D-myo-inositol 4-phosphate. ATP + 1-Phosphatidyl-D-myo-inositol <=> ADP + 1-Phosphatidyl-1D-myo-inositol 4-phosphate (R03361, EC 2.7.1.67). Catalysed by phosphatidylinositol 4-kinase A: STT4 (26240915); phosphatidylinositol 4-kinase type 2: lsb6 (26237808); phosphatidylinositol 4-kinase B: pik1 (26244978).
2. 1-Phosphatidyl-1D-myo-inositol 4-phosphate => 1-Phosphatidyl-D-myo-inositol 4,5-bisphosphate. ATP + 1-Phosphatidyl-1D-myo-inositol 4-phosphate <=> ADP + 1-Phosphatidyl-D-myo-inositol 4,5-bisphosphate (R03469, EC 2.7.1.68). Catalysed by 1-phosphatidylinositol-4-phosphate 5-kinase: its3 (26242186).
3. 1-Phosphatidyl-D-myo-inositol 4,5-bisphosphate => D-myo-Inositol 1,4,5-trisphosphate. 1-Phosphatidyl-D-myo-inositol 4,5-bisphosphate + H2O <=> D-myo-Inositol 1,4,5-trisphosphate + 1,2-Diacyl-sn-glycerol (R03435, EC 3.1.4.11). Catalysed by phosphatidylinositol phospholipase C, delta: plc1_1 (26237993).
4. D-myo-Inositol 1,4,5-trisphosphate => 1D-myo-Inositol 1,3,4,5-tetrakisphosphate. Reaction R03433. No gene is listed for this step.

## Further reactions
* 1D-myo-Inositol 3-phosphate => myo-Inositol. 1D-myo-Inositol 3-phosphate + H2O <=> myo-Inositol + Orthophosphate (R01187, EC 3.1.3.25). Catalysed by myo-inositol-1(or 4)-monophosphatase: INM2 (26239219), qutG (26245197).
* 1D-myo-Inositol 1,3,4,6-tetrakisphosphate => 1D-myo-Inositol 1,3,4,5,6-pentakisphosphate. ATP + 1D-myo-Inositol 1,3,4,6-tetrakisphosphate <=> ADP + 1D-myo-Inositol 1,3,4,5,6-pentakisphosphate (R03478, EC 2.7.1.140). Catalysed by inositol-polyphosphate multikinase: ARG82 (26242088).
* 1D-myo-Inositol 1,3,4,5,6-pentakisphosphate => Phytic acid. Phytic acid + ADP <=> 1D-myo-Inositol 1,3,4,5,6-pentakisphosphate + ATP (R05202, EC 2.7.1.158). Catalysed by inositol-pentakisphosphate 2-kinase: IPK1 (26238552).
* 1-Phosphatidyl-D-myo-inositol => Inositol 1-phosphate. 1-Phosphatidyl-D-myo-inositol + H2O <=> Inositol 1-phosphate + 1,2-Diacyl-sn-glycerol (R03332, EC 3.1.4.11, 3.1.4.3, 4.6.1.13). Catalysed by phospholipase C: plcN_1 (26237541), plcN_0 (26244383), plcC (26247403), plcN_2 (26247643); 1-phosphatidylinositol phosphodiesterase: PLC (26240535), plcA_0 (26242159), plcA_1 (26242628); phosphatidylinositol phospholipase C, delta: plc1_1.
* Inositol 1-phosphate => myo-Inositol. Inositol 1-phosphate + H2O <=> myo-Inositol + Orthophosphate (R01185, EC 3.1.3.25). Catalysed by myo-inositol-1(or 4)-monophosphatase: INM2, qutG.
* myo-Inositol <=> 2,4,6/3,5-Pentahydroxycyclohexanone. myo-Inositol + NAD+ <=> 2,4,6/3,5-Pentahydroxycyclohexanone + NADH + H+ (R01183, EC 1.1.1.18). Catalysed by myo-inositol 2-dehydrogenase / D-chiro-inositol 1-dehydrogenase: iolX (26240003).
* 3-Oxopropanoate => Acetyl-CoA. 3-Oxopropanoate + CoA + NAD+ <=> Acetyl-CoA + CO2 + NADH + H+ (R00705, EC 1.2.1.18, 1.2.1.27). Catalysed by malonate-semialdehyde dehydrogenase (acetylating) / methylmalonate-semialdehyde dehydrogenase: Aldh6a1 (26240598).
* 3-Oxopropanoate => Acetyl-CoA. 3-Oxopropanoate + CoA + NADP+ <=> Acetyl-CoA + CO2 + NADPH + H+ (R00706, EC 1.2.1.18). Catalysed by malonate-semialdehyde dehydrogenase (acetylating) / methylmalonate-semialdehyde dehydrogenase: Aldh6a1.
* Glycerone phosphate => D-Glyceraldehyde 3-phosphate. D-Glyceraldehyde 3-phosphate <=> Glycerone phosphate (R01015, EC 5.3.1.1). Catalysed by triosephosphate isomerase (TIM): tpi-1 (26238377), G6M90_00g010710 (26238892).
* myo-Inositol => D-Glucuronate. myo-Inositol + Oxygen <=> D-Glucuronate + H2O (R01184, EC 1.13.99.1). Catalysed by inositol oxygenase: MIOX1 (26243202).
* myo-Inositol => 1-Phosphatidyl-D-myo-inositol. CDP-diacylglycerol + myo-Inositol <=> CMP + 1-Phosphatidyl-D-myo-inositol (R01802, EC 2.7.8.11). Catalysed by CDP-diacylglycerol--inositol 3-phosphatidyltransferase: pis1 (26242352).
* 1-Phosphatidyl-D-myo-inositol => 1-Phosphatidyl-1D-myo-inositol 3-phosphate. ATP + 1-Phosphatidyl-D-myo-inositol <=> ADP + 1-Phosphatidyl-1D-myo-inositol 3-phosphate (R03362, EC 2.7.1.137). Catalysed by phosphatidylinositol 3-kinase: PI3K2 (26245270).
* 1-Phosphatidyl-D-myo-inositol 4,5-bisphosphate => 1-Phosphatidyl-1D-myo-inositol 4-phosphate. 1-Phosphatidyl-D-myo-inositol 4,5-bisphosphate + H2O <=> 1-Phosphatidyl-1D-myo-inositol 4-phosphate + Orthophosphate (R04404, EC 3.1.3.36). Catalysed by inositol polyphosphate 5-phosphatase INPP5B/F: Synj1 (26242281); synaptojanin: syj1 (26241035).
* 1-Phosphatidyl-1D-myo-inositol 3-phosphate => 1-Phosphatidyl-1D-myo-inositol 3,5-bisphosphate. ATP + 1-Phosphatidyl-1D-myo-inositol 3-phosphate <=> ADP + 1-Phosphatidyl-1D-myo-inositol 3,5-bisphosphate (R05802, EC 2.7.1.150). Catalysed by 1-phosphatidylinositol-3-phosphate 5-kinase: fab1 (26237465).
* 1-Phosphatidyl-1D-myo-inositol 3,5-bisphosphate => 1-Phosphatidyl-1D-myo-inositol 5-phosphate. 1-Phosphatidyl-1D-myo-inositol 3,5-bisphosphate + H2O <=> 1-Phosphatidyl-1D-myo-inositol 5-phosphate + Orthophosphate (R10928, EC 3.1.3.95). Catalysed by myotubularin-related protein 6/7/8: SAC1 (26244840).
* Phosphatidylinositol-3,4,5-trisphosphate => 1-Phosphatidyl-1D-myo-inositol 3,4-bisphosphate. Phosphatidylinositol-3,4,5-trisphosphate + H2O <=> 1-Phosphatidyl-1D-myo-inositol 3,4-bisphosphate + Orthophosphate (R09827, EC 3.1.3.36). Catalysed by inositol polyphosphate 5-phosphatase INPP5B/F: Synj1; synaptojanin: syj1.
* 1-Phosphatidyl-1D-myo-inositol 3,5-bisphosphate => 1-Phosphatidyl-1D-myo-inositol 3-phosphate. 1-Phosphatidyl-1D-myo-inositol 3,5-bisphosphate + H2O <=> 1-Phosphatidyl-1D-myo-inositol 3-phosphate + Orthophosphate (R12124, EC 3.1.3.-). Catalysed by phosphatidylinositol 3,5-bisphosphate 5-phosphatase: FIG4 (26241796).
* 1-Phosphatidyl-1D-myo-inositol 4-phosphate => 1-Phosphatidyl-D-myo-inositol. 1-Phosphatidyl-1D-myo-inositol 4-phosphate + H2O <=> 1-Phosphatidyl-D-myo-inositol + Orthophosphate (R11680, EC 3.1.3.-). Catalysed by phosphatidylinositol 4-phosphatase: SAC1 (26242956).
* myo-Inositol 4-phosphate => myo-Inositol. myo-Inositol 4-phosphate + H2O <=> myo-Inositol + Orthophosphate (R01186, EC 3.1.3.25). Catalysed by myo-inositol-1(or 4)-monophosphatase: INM2, qutG.
* D-myo-Inositol 1,4,5-trisphosphate => 1D-myo-Inositol 1,4,5,6-tetrakisphosphate. ATP + D-myo-Inositol 1,4,5-trisphosphate <=> ADP + 1D-myo-Inositol 1,4,5,6-tetrakisphosphate (R05800, EC 2.7.1.151). Catalysed by inositol-polyphosphate multikinase: ARG82.
* 1D-myo-Inositol 1,4,5,6-tetrakisphosphate => 1D-myo-Inositol 1,3,4,5,6-pentakisphosphate. ATP + 1D-myo-Inositol 1,4,5,6-tetrakisphosphate <=> ADP + 1D-myo-Inositol 1,3,4,5,6-pentakisphosphate (R05801, EC 2.7.1.151). Catalysed by inositol-polyphosphate multikinase: ARG82.
* Phytic acid => 1-Diphosinositol pentakisphosphate. ATP + Phytic acid <=> ADP + 1-Diphosinositol pentakisphosphate (R05799, EC 2.7.4.24). Catalysed by inositol-hexakisphosphate/diphosphoinositol-pentakisphosphate 1-kinase: VIP1 (26237739).
* 1-Diphosinositol pentakisphosphate => 1D-myo-Inositol 1,5-bis(diphosphate) 2,3,4,6-tetrakisphosphate. ATP + 1-Diphosinositol pentakisphosphate <=> ADP + 1D-myo-Inositol 1,5-bis(diphosphate) 2,3,4,6-tetrakisphosphate (R10548, EC 2.7.4.21). Catalysed by inositol-hexakisphosphate 5-kinase: G6M90_00g031970 (26243933).
* Phytic acid => 5-PP-InsP5. ATP + Phytic acid <=> ADP + 5-PP-InsP5 (R09087, EC 2.7.4.21). Catalysed by inositol-hexakisphosphate 5-kinase: G6M90_00g031970.
* 5-PP-InsP5 => 1D-myo-Inositol 1,5-bis(diphosphate) 2,3,4,6-tetrakisphosphate. ATP + 5-PP-InsP5 <=> ADP + 1D-myo-Inositol 1,5-bis(diphosphate) 2,3,4,6-tetrakisphosphate (R08964, EC 2.7.4.24). Catalysed by inositol-hexakisphosphate/diphosphoinositol-pentakisphosphate 1-kinase: VIP1.
* D-Glucose 6-phosphate <=> 1D-myo-Inositol 3-phosphate (R07324, EC 5.5.1.4). Catalysed by myo-inositol-1-phosphate synthase: ino1 (26241678).
* 1D-chiro-Inositol <=> 1-Keto-D-chiro-inositol. 1D-chiro-Inositol + NAD+ <=> 1-Keto-D-chiro-inositol + NADH + H+ (R09951, EC 1.1.1.369). Catalysed by myo-inositol 2-dehydrogenase / D-chiro-inositol 1-dehydrogenase: iolX.
